A KEGG organism pathway
Organism: Paraburkholderia xenovorans LB400 (Prokaryotes > Bacteria > Betaproteobacteria > Paraburkholderia)
Derived from the reference map by orthology, which does not show that the pathway is active here.

[Reaction sequence 1 (genes listed for only part of it)]
Step 1: D-Glyceraldehyde 3-phosphate + Pyruvate <=> 1-Deoxy-D-xylulose 5-phosphate. Pyruvate + D-Glyceraldehyde 3-phosphate <=> 1-Deoxy-D-xylulose 5-phosphate + CO2 (R05636, EC 2.2.1.7). Catalysed by 1-deoxy-D-xylulose-5-phosphate synthase: dxs (DR64_5156).
Step 2: 1-Deoxy-D-xylulose 5-phosphate => 2-C-Methyl-D-erythritol 4-phosphate. 2-C-Methyl-D-erythritol 4-phosphate + NADP+ <=> 1-Deoxy-D-xylulose 5-phosphate + NADPH + H+ (R05688, EC 1.1.1.267). Catalysed by 1-deoxy-D-xylulose-5-phosphate reductoisomerase: dxr (DR64_3853).
Step 3: 2-C-Methyl-D-erythritol 4-phosphate => 4-(Cytidine 5'-diphospho)-2-C-methyl-D-erythritol. 2-C-Methyl-D-erythritol 4-phosphate + CTP <=> 4-(Cytidine 5'-diphospho)-2-C-methyl-D-erythritol + Diphosphate (R05633, EC 2.7.7.60). Catalysed by 2-C-methyl-D-erythritol 4-phosphate cytidylyltransferase: ispD (DR64_15).
Step 4: 4-(Cytidine 5'-diphospho)-2-C-methyl-D-erythritol => 2-Phospho-4-(cytidine 5'-diphospho)-2-C-methyl-D-erythritol. 4-(Cytidine 5'-diphospho)-2-C-methyl-D-erythritol + ATP <=> 2-Phospho-4-(cytidine 5'-diphospho)-2-C-methyl-D-erythritol + ADP (R05634, EC 2.7.1.148). Catalysed by 4-diphosphocytidyl-2-C-methyl-D-erythritol kinase: ispE (DR64_1808).
Step 5: 2-Phospho-4-(cytidine 5'-diphospho)-2-C-methyl-D-erythritol => 2-C-Methyl-D-erythritol 2,4-cyclodiphosphate. 2-Phospho-4-(cytidine 5'-diphospho)-2-C-methyl-D-erythritol <=> 2-C-Methyl-D-erythritol 2,4-cyclodiphosphate + CMP (R05637, EC 4.6.1.12). Catalysed by 2-C-methyl-D-erythritol 2,4-cyclodiphosphate synthase: ispF (DR64_14).
Step 6: 2-C-Methyl-D-erythritol 2,4-cyclodiphosphate => 1-Hydroxy-2-methyl-2-butenyl 4-diphosphate. 2-C-Methyl-D-erythritol 2,4-cyclodiphosphate + 2 Reduced ferredoxin <=> 1-Hydroxy-2-methyl-2-butenyl 4-diphosphate + H2O + 2 Oxidized ferredoxin (R08689, EC 1.17.7.1). Catalysed by (E)-4-hydroxy-3-methylbut-2-enyl-diphosphate synthase: ispG (DR64_3754). Alternatively: 1-Hydroxy-2-methyl-2-butenyl 4-diphosphate + H2O + Oxidized flavodoxin <=> 2-C-Methyl-D-erythritol 2,4-cyclodiphosphate + Reduced flavodoxin (R10859, EC 1.17.7.3). Catalysed by (E)-4-hydroxy-3-methylbut-2-enyl-diphosphate synthase: ispG.
Step 7: 1-Hydroxy-2-methyl-2-butenyl 4-diphosphate => Isopentenyl diphosphate. 1-Hydroxy-2-methyl-2-butenyl 4-diphosphate + 2 Reduced ferredoxin + 2 H+ <=> Isopentenyl diphosphate + 2 Oxidized ferredoxin + H2O (R05884, EC 1.17.7.4). Catalysed by 4-hydroxy-3-methylbut-2-en-1-yl diphosphate reductase: ispH (DR64_5382), ispH (DR64_2985).
Step 8: Isopentenyl diphosphate <=> Dimethylallyl diphosphate. Reaction R01123. No gene is listed for this step.

[Reaction sequence 2 (genes listed for only part of it)]
Step 1: Dimethylallyl diphosphate + Isopentenyl diphosphate => Geranyl diphosphate. Dimethylallyl diphosphate + Isopentenyl diphosphate <=> Diphosphate + Geranyl diphosphate (R01658, EC 2.5.1.1). Catalysed by farnesyl diphosphate synthase: DR64_5157.
Step 2: Geranyl diphosphate + Isopentenyl diphosphate => trans,trans-Farnesyl diphosphate. Geranyl diphosphate + Isopentenyl diphosphate <=> Diphosphate + trans,trans-Farnesyl diphosphate (R02003, EC 2.5.1.10). Catalysed by farnesyl diphosphate synthase: DR64_5157.
Step 3: trans,trans-Farnesyl diphosphate + Isopentenyl diphosphate => Geranylgeranyl diphosphate. Reaction R02061. No gene is listed for this step.

[Further reactions]
- Acetyl-CoA <=> Acetoacetyl-CoA. 2 Acetyl-CoA <=> CoA + Acetoacetyl-CoA (R00238, EC 2.3.1.16, 2.3.1.9). Catalysed by acetyl-CoA C-acetyltransferase: thlA (DR64_6068), DR64_4422, DR64_40, DR64_47, DR64_1932, DR64_5716, DR64_446, DR64_460, DR64_8102, DR64_8152, DR64_7872, DR64_7534, DR64_1298.
- trans-Anhydromevalonate 5-phosphate => Isopentenyl phosphate. trans-Anhydromevalonate 5-phosphate <=> Isopentenyl phosphate + CO2 (R12895, EC 4.1.1.126). Catalysed by flavin prenyltransferase: DR64_2604, DR64_4852, DR64_4683, DR64_8637.
- 1-Hydroxy-2-methyl-2-butenyl 4-diphosphate => Dimethylallyl diphosphate. Dimethylallyl diphosphate + 2 Oxidized ferredoxin + H2O <=> 1-Hydroxy-2-methyl-2-butenyl 4-diphosphate + 2 Reduced ferredoxin + 2 H+ (R08210, EC 1.17.7.4). Catalysed by 4-hydroxy-3-methylbut-2-en-1-yl diphosphate reductase: ispH.
- trans,trans-Farnesyl diphosphate => di-trans,poly-cis-Undecaprenyl diphosphate. trans,trans-Farnesyl diphosphate + 8 Isopentenyl diphosphate <=> di-trans,poly-cis-Undecaprenyl diphosphate + 8 Diphosphate (R06447, EC 2.5.1.31). Catalysed by undecaprenyl diphosphate synthase: uppS (DR64_3851).
- trans,trans-Farnesyl diphosphate => all-trans-Octaprenyl diphosphate. trans,trans-Farnesyl diphosphate + 5 Isopentenyl diphosphate <=> all-trans-Octaprenyl diphosphate + 5 Diphosphate (R09248, EC 2.5.1.90). Catalysed by octaprenyl-diphosphate synthase: DR64_2683.
- S-Farnesyl protein => Protein C-terminal S-farnesyl-L-cysteine. S-Farnesyl protein + H2O <=> Protein C-terminal S-farnesyl-L-cysteine + Peptide (R09845, EC 3.4.24.84). Catalysed by STE24 endopeptidase: DR64_3177.

[Compounds on the reference map, across all species]
Pyruvate; Acetyl-CoA; D-Glyceraldehyde 3-phosphate; Isopentenyl diphosphate; Dimethylallyl diphosphate; Acetoacetyl-CoA; Geranyl diphosphate; Geranylgeranyl diphosphate; (S)-3-Hydroxy-3-methylglutaryl-CoA; (R)-Mevalonate; trans,trans-Farnesyl diphosphate; (R)-5-Phosphomevalonate; (2E,6E)-Farnesol; (R)-5-Diphosphomevalonate; all-trans-Hexaprenyl diphosphate; cis-1,4-Polyisoprene; 2-trans,6-trans-Farnesal; all-trans-Nonaprenyl diphosphate; all-trans-Octaprenyl diphosphate; all-trans-Heptaprenyl diphosphate; Protein C-terminal S-farnesyl-L-cysteine; di-trans,poly-cis-Undecaprenyl diphosphate; Protein C-terminal S-farnesyl-L-cysteine methyl ester; Phytyl diphosphate; ditrans,polycis-Polyprenyl diphosphate; Polyprenol; 2-C-Methyl-D-erythritol 4-phosphate; 4-(Cytidine 5'-diphospho)-2-C-methyl-D-erythritol; 2-Phospho-4-(cytidine 5'-diphospho)-2-C-methyl-D-erythritol; 1-Deoxy-D-xylulose 5-phosphate; 2-C-Methyl-D-erythritol 2,4-cyclodiphosphate; 1-Hydroxy-2-methyl-2-butenyl 4-diphosphate; Isoprene; 2-cis,6-trans-Farnesyl diphosphate; all-trans-Decaprenyl diphosphate; trans,octacis-Decaprenyl diphosphate; Farnesylcysteine; 2-cis,6-cis-Farnesyl diphosphate; tritrans,heptacis-Undecaprenyl diphosphate; trans,polycis-Polyprenyl diphosphate; S-Farnesyl protein; trans,trans-Farnesyl phosphate; Isopentenyl phosphate; (R)-Mevalonate 3-phosphate; (R)-Mevalonate 3,5-bisphosphate; trans-Anhydromevalonate 5-phosphate

The pathway described above: Terpenoid backbone biosynthesis - Paraburkholderia xenovorans LB400
KEGG pathway bxb00900
Class: Metabolism > Metabolism of terpenoids and polyketides

Terpenoids, also known as isoprenoids, are a large class of natural products consisting of isoprene (C5) units. There are two biosynthetic pathways, the mevalonate pathway and the non-mevalonate pathway or the MEP/DOXP pathway, for the terpenoid building blocks: isopentenyl diphosphate (IPP) and dimethylallyl diphosphate (DMAPP). The action of prenyltransferases then generates higher-order building blocks: geranyl diphosphate (GPP), farsenyl diphosphate (FPP), and geranylgeranyl diphosphate (GGPP), which are the precursors of monoterpenoids (C10), sesquiterpenoids (C15), and diterpenoids (C20), respectively. Condensation of these building blocks gives rise to the precursors of sterols (C30) and carotenoids (C40). The MEP/DOXP pathway is absent in higher animals and fungi, but in green plants the MEP/DOXP and mevalonate pathways co-exist in separate cellular compartments. The MEP/DOXP pathway, operating in the plastids, is responsible for the formation of essential oil monoterpenes and linalyl acetate, some sesquiterpenes, diterpenes, and carotenoids and phytol. The mevalonate pathway, operating in the cytosol, gives rise to triterpenes, sterols, and most sesquiterpenes.

[Related pathways]
- Glycolysis / Gluconeogenesis; Steroid biosynthesis; Ubiquinone and other terpenoid-quinone biosynthesis; Cysteine and methionine metabolism; Carotenoid biosynthesis; Sesquiterpenoid and triterpenoid biosynthesis
